Tyrosine metabolism in Lautropia mirabilis ATCC 51599
Subsystem of AGORA2 Lautropia mirabilis ATCC 51599, a genome-scale metabolic model of Lautropia mirabilis ATCC 51599, version 2.01. It holds 6 reactions and 6 genes.
Reactions are grouped by the subsystem they have in other AGORA2 strains.

reaction | equation | compartment | EC | gene rule | PMID
34DHOXPEGOX: 3, 4-Dihydroxyphenylethyleneglycol:NAD+ Oxidoreductase | 3,4-Dihydroxymandelaldehyde + H+ + NADH ⇌ 3,4-Dihydroxyphenylethyleneglycol + NAD+ | cytoplasm | 1.1.1.1 | g.3587.peg.46 | -
L_AROND: Arogenate dehydrogenase (NAD+) | L-Arogenate + NAD+ ⇌ CO2 + NADH + L-tyrosine | cytoplasm | 1.3.1.43 | 887898.3.2410_23.peg | -
TYRTA: Tyrosine Transaminase | 2-Oxoglutarate + L-tyrosine ⇌ 3-(4-hydroxyphenyl)pyruvate + L-glutamate | cytoplasm | 2.6.1.1, 2.6.1.5, 2.6.1.57, 2.6.1.9 | 887898.3.1613_20.peg or 887898.3.2411_17.peg | -
PPND: prephenate dehydrogenase | NAD+ + Prephenate → 3-(4-hydroxyphenyl)pyruvate + CO2 + NADH | cytoplasm | 1.3.1.12 | 887898.3.2410_23.peg | -
PPND2: PrephenateNADP+ oxidoreductase(decarboxylating) | NADP+ + Prephenate → 3-(4-hydroxyphenyl)pyruvate + CO2 + NADPH | cytoplasm | 1.3.1.13 | g.3587.peg.1358 | -
RE2124C: Catechol O-Methyltransferase | S-Adenosyl-L-methionine + Tyramine → N-methyltyraminium + S-Adenosyl-L-homocysteine + H+ | cytoplasm | 2.1.1.6 | g.3587.peg.120 | -